Methylglyoxal degradation in Pseudomonas fildesensis

Class: Secondary metabolite metabolism. Proteins placed by automatic annotation (unreviewed entries).

Sub-pathway: (R)-lactate from methylglyoxal
Step 1 of 2: lactoylglutathione lyase (EC 4.4.1.5). Genes: ACR52_24865 (A0A0J8FVZ3)
  (R)-S-lactoylglutathione = methylglyoxal + glutathione [RHEA:19069]
Step 2 of 2: hydroxyacylglutathione hydrolase (EC 3.1.2.6). Genes: gloB (ACR52_27565, A0A0J8FUZ0)
  an S-(2-hydroxyacyl)glutathione + H2O = a 2-hydroxy carboxylate + glutathione + H(+) [RHEA:21864]
